N(7)-methylguanine-tRNA biosynthesis in Cyclobacterium marinum DSM 745

Class: tRNA modification. Proteins placed by automatic annotation (unreviewed entries).

Member: tRNA (guanine(46)-N(7))-methyltransferase (EC 2.1.1.33). Genes: trmB (Cycma_4257, G0IWG6)
  guanosine(46) in tRNA + S-adenosyl-L-methionine = N(7)-methylguanosine(46) in tRNA + S-adenosyl-L-homocysteine [RHEA:42708]
